CTP biosynthesis via de novo pathway in Modicisalibacter ilicicola DSM 19980

Class: Pyrimidine metabolism. Proteins placed by automatic annotation (unreviewed entries).

Sub-pathway: UDP from UMP (UMPK route)
Step 1 of 1: UMP kinase (EC 2.7.4.22). Genes: pyrH (SAMN02745148_00871, A0A1M4V6H1)
  UMP + ATP = UDP + ADP [RHEA:24400]

Sub-pathway: CTP from UDP
Step 2 of 2: CTP synthase (glutamine hydrolyzing) (EC 6.3.4.2). Genes: pyrG (SAMN02745148_00818, A0A1M4V0V3)
  UTP + L-glutamine + ATP + H2O = CTP + L-glutamate + ADP + phosphate + 2 H(+) [RHEA:26426]
  UTP + NH4(+) + ATP = CTP + ADP + phosphate + 2 H(+) [RHEA:16597]
  L-glutamine + H2O = L-glutamate + NH4(+) [RHEA:15889]
